MapMan bin: Photosynthesis > photophosphorylation > photosystem II > PS-II complex > reaction center complex > cytochrome b559 heterodimer > component alpha/PsbE
Species: Panicum hallii
Database: MapMan bin assignment (PLAZA 5.0)
Identifier: 1.1.1.2.1.5.1
Parent bin: Photosynthesis > photophosphorylation > photosystem II > PS-II complex > reaction center complex > cytochrome b559 heterodimer

Genes assigned to this bin (1):
- Pahal.8G180500
